Teichoic acid biosynthesis in Kyrpidia tusciae DSM 2912

Class: Cell wall biogenesis. Proteins placed by automatic annotation (unreviewed entries).

Member: N-acetylglucosaminyldiphosphoundecaprenol N-acetyl-beta-D-mannosaminyltransferase (EC 2.4.1.187). Genes: Btus_3011 (D5WVU2)
  UDP-N-acetyl-alpha-D-mannosamine + N-acetyl-alpha-D-glucosaminyl-di-trans,octa-cis-undecaprenyl diphosphate = N-acetyl-beta-D-mannosaminyl-(1->4)-N-acetyl-alpha-D-glucosaminyl di-trans,octa-cis-undecaprenyl diphosphate + UDP + H(+) [RHEA:16053]
